# Cell wall organisation > cutin and suberin > cuticular lipid formation > monoacylglyceryl ester monomer biosynthesis > suberin sn-glycerol-3-phosphate acyltransferase

Organism: Oryza sativa ssp. indica
Source: MapMan bin assignment (PLAZA 5.0)

Genes assigned to this bin (1):
- OsR498G0510980700.01

Identifier: 21.9.1.5.2
Parent bin: Cell wall organisation > cutin and suberin > cuticular lipid formation > monoacylglyceryl ester monomer biosynthesis
